MapMan bin: DNA damage response > homologous recombination repair (HR) > Smc5-Smc6 complex > NSE2-SMC5-SMC6 subcomplex > component SMC5
Species: Vaccinium macrocarpon
Database: MapMan bin assignment (PLAZA 5.0)
Identifier: 14.3.6.1.1
Parent bin: DNA damage response > homologous recombination repair (HR) > Smc5-Smc6 complex > NSE2-SMC5-SMC6 subcomplex

Genes assigned to this bin (1):
- vmacro21195
